A KEGG organism pathway
Organism: Acetobacter pasteurianus IFO 3283-07 (Prokaryotes > Bacteria > Alphaproteobacteria > Acetobacter)
Genes are placed on KEGG's reference pathway by orthology. The organism may not use every step.

Reactions
Trinitrotoluene => 4-Hydroxylamino-2,6-dinitrotoluene. Trinitrotoluene + 2 NADPH + 2 H+ <=> 4-Hydroxylamino-2,6-dinitrotoluene + 2 NADP+ + H2O (R08014, EC 1.-.-.-). Catalysed by nitroreductase / dihydropteridine reductase: APA07_08130; N-ethylmaleimide reductase: APA07_13160, APA07_41900.
Trinitrotoluene => 4-Hydroxylamino-2,6-dinitrotoluene. Trinitrotoluene + 2 NADH + 2 H+ <=> 4-Hydroxylamino-2,6-dinitrotoluene + 2 NAD+ + H2O (R08017, EC 1.-.-.-). Catalysed by nitroreductase / dihydropteridine reductase: APA07_08130; N-ethylmaleimide reductase: APA07_13160, APA07_41900.
Trinitrotoluene => 2-Hydroxylamino-4,6-dinitrotoluene. Trinitrotoluene + 2 NADH + 2 H+ <=> 2-Hydroxylamino-4,6-dinitrotoluene + 2 NAD+ + H2O (R08042, EC 1.-.-.-). Catalysed by nitroreductase / dihydropteridine reductase: APA07_08130; N-ethylmaleimide reductase: APA07_13160, APA07_41900.

Compounds on the reference map, across all species
4-Cresol; (S)-Methylmalonate semialdehyde; 2,4-Dinitrotoluene; 2,4-Diaminotoluene; Trinitrotoluene; 4-Hydroxylamino-2,6-dinitrotoluene; 2-Hydroxylamino-4,6-dinitrotoluene; 4-Amino-2,6-dinitrotoluene; 2-Amino-4,6-dinitrotoluene; 2,4-Diamino-6-nitrotoluene; 2,6-Diamino-4-nitrotoluene; 2-Amino-4-nitrotoluene; 2,4-Diamino-6-hydroxylaminotoluene; 2,4,6-Triaminotoluene; 2,4,6-Trihydroxytoluene; 2,4-Dihydroxylamino-6-nitrotoluene; 4-Amino-2-hydroxylamino-6-nitrotoluene; 4,4',6,6'-Tetranitro-2,2'-azoxytoluene; 2,4',6,6'-Tetranitro-2',4-azoxytoluene; 2,2',6,6'-Tetranitro-4,4'-azoxytoluene; 2-Amino-5-hydroxyl-4-hydroxylamino-6-nitrotoluene; 4-Acetamido-2-amino-6-nitrotoluene; 4-Methyl-5-nitrocatechol; 2-Hydroxy-5-methylquinone; 2,4,5-Trihydroxytoluene; cis,cis-2,4-Dihydroxy-5-methyl-6-oxo-2,4-hexadienoate; 4-Amino-2-nitrotoluene

Name of this pathway: Nitrotoluene degradation - Acetobacter pasteurianus IFO 3283-07
KEGG pathway apu00633
Class: Metabolism > Xenobiotics biodegradation and metabolism

Related pathways
Valine, leucine and isoleucine degradation; Toluene degradation
